Organism: Nitratireductor arenosus. Proteins placed by automatic annotation (unreviewed entries).

Sub-pathway: L-leucine from 3-methyl-2-oxobutanoate
Step 1 of 4: 2-isopropylmalate synthase (EC 2.3.3.13). Genes: leuA (GN330_19925, A0A844QNV3)
  3-methyl-2-oxobutanoate + acetyl-CoA + H2O = (2S)-2-isopropylmalate + CoA + H(+) [RHEA:21524]
Step 2 of 4: 3-isopropylmalate dehydratase (EC 4.2.1.33). Genes: leuD (GN330_05060, A0A844QCA8), leuC (GN330_04530, A0A844QEJ9), leuD (GN330_21080, A0A844QPJ7)
  (2R,3S)-3-isopropylmalate = (2S)-2-isopropylmalate [RHEA:32287]
Step 3 of 4: 3-isopropylmalate dehydrogenase (EC 1.1.1.85). Genes: leuB (GN330_05035, A0A844QEV6)
  (2R,3S)-3-isopropylmalate + NAD(+) = 4-methyl-2-oxopentanoate + CO2 + NADH [RHEA:32271]
Step 4 of 4: branched-chain-amino-acid transaminase (EC 2.6.1.42). Genes: ilvE (GN330_06740, A0A844QD72), ilvE (GN330_19630, A0A844QIV6)
  L-isoleucine + 2-oxoglutarate = (S)-3-methyl-2-oxopentanoate + L-glutamate [RHEA:24801]
  L-leucine + 2-oxoglutarate = 4-methyl-2-oxopentanoate + L-glutamate [RHEA:18321]
  L-valine + 2-oxoglutarate = 3-methyl-2-oxobutanoate + L-glutamate [RHEA:24813]

Pathway: L-leucine biosynthesis (amino-acid biosynthesis) in Nitratireductor arenosus.
